Nucleotide interconversion in Bacteroides uniformis ERR2221281
Subsystem of AGORA2 Bacteroides uniformis ERR2221281, a genome-scale metabolic model of Bacteroides uniformis ERR2221281, version 2.01. It holds 47 reactions and 27 genes.

- 2,3-cyclic UMP(1-) + H2O => 3-UMP(2-) + H+ in the cytosol. 2,3-Cyclic UMP 3-nucleotidohydrolase (EC 3.1.4.16), encoded by ERR2221281.contigs.RAST.CDS.2797.
- 2,3-Cyclic CMP + H2O => 3-cmp + H+ in the cytosol. 2,3-Cyclic CMP 3-nucleotidohydrolase (EC 3.1.4.16), encoded by ERR2221281.contigs.RAST.CDS.2797.
- 2,3-Cyclic AMP + H2O => 3-AMP(2-) + H+ in the cytosol. 2,3-Cyclic AMP 3-nucleotidohydrolase (EC 3.1.4.16), encoded by ERR2221281.contigs.RAST.CDS.2797.
- 2,3-Cyclic GMP + H2O => 3-GMP + H+ in the cytosol. 2,3-Cyclic GMP 3-nucleotidohydrolase (EC 3.1.4.16), encoded by ERR2221281.contigs.RAST.CDS.2797.
- AMP + ATP <=> 2 ADP in the cytosol. Adenylate Kinase (EC 2.7.4.3), encoded by ERR2221281.contigs.RAST.CDS.1699.
- ADPribose + H2O => AMP + 2 H+ + alpha-D-Ribose 5-phosphate in the cytosol. ADPribose Diphosphatase (EC 3.6.1.13), encoded by ERR2221281.contigs.RAST.CDS.657.
- L-aspartate + GTP + IMP => N6-(1,2-Dicarboxyethyl)-AMP + GDP + 2 H+ + phosphate in the cytosol. Adenylosuccinate Synthase (EC 6.3.4.4), encoded by ERR2221281.contigs.RAST.CDS.162.
- AMP + H2O => Adenine + alpha-D-Ribose 5-phosphate in the cytosol. AMP nucleosidase (EC 3.2.2.4), encoded by ERR2221281.contigs.RAST.CDS.2757.
- Adenosine + phosphate <=> Adenine + alpha-D-Ribose 1-phosphate in the cytosol. Purine-Nucleoside Phosphorylase (Adenosine) (EC 2.4.2.1), encoded by ERR2221281.contigs.RAST.CDS.2479 or ERR2221281.contigs.RAST.CDS.1163.
- phosphate + xanthosine <=> alpha-D-Ribose 1-phosphate + Xanthine in the cytosol. Purine-Nucleoside Phosphorylase (Xanthosine) (EC 2.4.2.-, 2.4.2.1), encoded by ERR2221281.contigs.RAST.CDS.1163 or ERR2221281.contigs.RAST.CDS.2479.
- H2O + adenosine 3,5-bismonophosphate(4-) => AMP + phosphate in the cytosol. 3, 5-Bisphosphate Nucleotidase (EC 3.1.3.7, 3.1.3.97), encoded by ERR2221281.contigs.RAST.CDS.2624.
- ATP + Cytidine => ADP + CMP + H+ in the cytosol. ATPcytidine 5-Phosphotransferase (EC 2.7.1.213, 2.7.1.48), encoded by ERR2221281.contigs.RAST.CDS.1410 or ERR2221281.contigs.RAST.CDS.366.
- Cytidine + GTP => CMP + GDP + H+ in the cytosol. cytidine kinase (GTP) (EC 2.7.1.213, 2.7.1.48), encoded by ERR2221281.contigs.RAST.CDS.366 or ERR2221281.contigs.RAST.CDS.1410.
- Cytidine + ITP(3-) => CMP + H+ + IDP(3-) in the cytosol. ITPcytidine 5-phosphotransferase (EC 2.7.4.14), encoded by ERR2221281.contigs.RAST.CDS.634 or ERR2221281.contigs.RAST.CDS.662.
- ATP + CMP <=> ADP + CDP in the cytosol. Cytidylate Kinase (CMP) (EC 2.7.4.14, 2.7.4.25), encoded by ERR2221281.contigs.RAST.CDS.662 or ERR2221281.contigs.RAST.CDS.634.
- ATP + dCMP <=> ADP + dCDP in the cytosol. Cytidylate Kinase (dCMP) (EC 2.7.4.13, 2.7.4.14, 2.7.4.25), encoded by ERR2221281.contigs.RAST.CDS.662 or ERR2221281.contigs.RAST.CDS.634.
- ATP + dGMP <=> ADP + dGDP in the cytosol. Deoxyguanylate Kinase (dGMP:ATP) (EC 2.7.4.12, 2.7.4.13, 2.7.4.8), encoded by ERR2221281.contigs.RAST.CDS.1590.
- ATP + Deoxyuridine => ADP + dUMP + H+ in the cytosol. Deoxyuridine Kinase (ATP:Deoxyuridine) (EC 2.7.1.145, 2.7.1.21), encoded by ERR2221281.contigs.RAST.CDS.407.
- dUMP + 5,10-Methylenetetrahydrofolate => 7,8-Dihydrofolate + dTMP in the cytosol. Thymidylate Synthase (EC 2.1.1.45), encoded by ERR2221281.contigs.RAST.CDS.620.
- ATP + dTMP => ADP + dTDP in the cytosol. DTMP Kinase (EC 2.7.4.12, 2.7.4.13, 2.7.4.9), no gene assigned.
- ATP + dTDP <=> ADP + dTTP in the cytosol. Nucleoside-Diphosphate Kinase (ATP:dTDP) (EC 2.7.4.6), no gene assigned.
- Deoxyuridine + phosphate <=> 2-Deoxy-D-ribose 1-phosphate + uracil in the cytosol. Deoxyuridine Phosphorylase (EC 2.4.2.1, 2.4.2.2, 2.4.2.3, 2.4.2.4), encoded by ERR2221281.contigs.RAST.CDS.2479 or ERR2221281.contigs.RAST.CDS.1163.
- H2O + IMP + NAD+ => H+ + NADH + Xanthosine 5-phosphate in the cytosol. IMP Dehydrogenase (EC 1.1.1.205), encoded by ERR2221281.contigs.RAST.CDS.1965.
- ATP + L-glutamine + H2O + Xanthosine 5-phosphate => AMP + L-glutamate + GMP + 2 H+ + Diphosphate in the cytosol. GMP Synthase (EC 6.3.5.2), encoded by ERR2221281.contigs.RAST.CDS.1233 or ERR2221281.contigs.RAST.CDS.1234.
- ATP + GMP <=> ADP + GDP in the cytosol. Guanylate Kinase (GMP:ATP) (EC 2.7.4.8), encoded by ERR2221281.contigs.RAST.CDS.1590.
- dATP + GMP <=> dADP + GDP in the cytosol. guanylate kinase (GMPdATP) (EC 2.7.4.8), encoded by ERR2221281.contigs.RAST.CDS.1590.
- ATP + dAMP(2-) <=> ADP + dADP in the cytosol. ATP:AMP Phosphotransferase Ec:2.7.4.11, encoded by ERR2221281.contigs.RAST.CDS.1699.
- GMP + H2O => Guanosine + phosphate in the cytosol. 5-Nucleotidase (GMP) (EC 3.1.3.5), encoded by ERR2221281.contigs.RAST.CDS.2797 or ERR2221281.contigs.RAST.CDS.773 or ERR2221281.contigs.RAST.CDS.774.
- H2O + Xanthosine 5-phosphate => phosphate + xanthosine in the cytosol. 5-Nucleotidase (XMP) (EC 3.1.3.5), encoded by ERR2221281.contigs.RAST.CDS.2797 or ERR2221281.contigs.RAST.CDS.773 or ERR2221281.contigs.RAST.CDS.774.
- ATP + GDP <=> ADP + GTP in the cytosol. Nucleoside-Diphosphate Kinase (ATP:GDP) (EC 2.7.4.6), no gene assigned.
- ATP + UDP <=> ADP + UTP in the cytosol. Nucleoside-Diphosphate Kinase (ATP:UDP) (EC 2.7.4.6), no gene assigned.
- ATP + Ammonium + UTP => ADP + CTP + 2 H+ + phosphate in the cytosol. CTP Synthase (NH3) (EC 6.3.4.2), encoded by ERR2221281.contigs.RAST.CDS.3392.
- CTP + Reduced thioredoxin => dCTP + H2O + Oxidized thioredoxin in the cytosol. ribonucleoside-triphosphate reductase (CTP) (EC 1.17.4.2), encoded by ERR2221281.contigs.RAST.CDS.981.
- Cytidine + UTP => CMP + H+ + UDP in the cytosol. UTPcytidine 5-phosphotransferase (EC 2.7.1.48), encoded by ERR2221281.contigs.RAST.CDS.366 or ERR2221281.contigs.RAST.CDS.1410.
- Reduced thioredoxin + UTP => dUTP + H2O + Oxidized thioredoxin in the cytosol. ribonucleoside-triphosphate reductase (UTP) (EC 1.17.4.2), encoded by ERR2221281.contigs.RAST.CDS.981.
- dAMP(2-) + H2O => 2-deoxyadenosine + phosphate in the cytosol. 5-Nucleotidase (dAMP) (EC 3.1.3.5, 3.1.3.89), encoded by ERR2221281.contigs.RAST.CDS.774 or ERR2221281.contigs.RAST.CDS.2797 or ERR2221281.contigs.RAST.CDS.773.
- AMP + H2O => Adenosine + phosphate in the cytosol. 5-Nucleotidase (AMP) (EC 3.1.3.5), encoded by ERR2221281.contigs.RAST.CDS.773 or ERR2221281.contigs.RAST.CDS.2797 or ERR2221281.contigs.RAST.CDS.774.
- dGMP + H2O => Deoxyguanosine + phosphate in the cytosol. 5-Nucleotidase (dGMP) (EC 3.1.3.5, 3.1.3.89), encoded by ERR2221281.contigs.RAST.CDS.2797 or ERR2221281.contigs.RAST.CDS.773 or ERR2221281.contigs.RAST.CDS.774.
- H2O + Guanosine 3,5-bis(diphosphate) => GDP + Diphosphate in the cytosol. guanosine-3,5-bis(diphosphate) 3-diphosphatase (EC 3.1.7.2), encoded by ERR2221281.contigs.RAST.CDS.3138.
- ATP + Reduced thioredoxin => dATP + H2O + Oxidized thioredoxin in the cytosol. ribonucleoside-triphosphate reductase (ATP) (EC 1.17.4.2), encoded by ERR2221281.contigs.RAST.CDS.981.
- GTP + Reduced thioredoxin => dGTP + H2O + Oxidized thioredoxin in the cytosol. ribonucleoside-triphosphate reductase (GTP) (EC 1.17.4.2), encoded by ERR2221281.contigs.RAST.CDS.981.
- dGTP + H2O => Deoxyguanosine + triphosphate(5-) in the cytosol. Nucleoside triphosphate tripolyhydrolase (EC 3.1.5.1), encoded by ERR2221281.contigs.RAST.CDS.3262.
- AMP + triphosphate(5-) <=> ADP + Diphosphate in the cytosol. adenylate kinase (Inorganic triphosphate) (EC 2.7.4.3), encoded by ERR2221281.contigs.RAST.CDS.1699.
- ATP + H+ + sulfate => 5-adenylyl sulfate(2-) + Diphosphate in the cytosol. Sulfate Adenylyltransferase (EC 2.7.7.4), encoded by ERR2221281.contigs.RAST.CDS.2627 or ERR2221281.contigs.RAST.CDS.2628.
- 5-adenylyl sulfate(2-) + ATP => ADP + H+ + Phosphoadenosine phosphosulfate in the cytosol. Adenylyl-Sulfate Kinase (EC 2.7.1.25), encoded by ERR2221281.contigs.RAST.CDS.2626.
- ATP + Thymidine => ADP + dTMP + H+ in the cytosol. Thymidine Kinase (ATP:Thymidine) (EC 2.7.1.145, 2.7.1.21), encoded by ERR2221281.contigs.RAST.CDS.407.
- ATP + UMP => ADP + UDP in the cytosol. uridylate kinase (UMP) (EC 2.7.4.22), no gene assigned.

Genes: ERR2221281.contigs.RAST.CDS.2797, ERR2221281.contigs.RAST.CDS.1699, ERR2221281.contigs.RAST.CDS.657, ERR2221281.contigs.RAST.CDS.2626, ERR2221281.contigs.RAST.CDS.162, ERR2221281.contigs.RAST.CDS.2757, ERR2221281.contigs.RAST.CDS.2624, ERR2221281.contigs.RAST.CDS.3392, ERR2221281.contigs.RAST.CDS.1410, ERR2221281.contigs.RAST.CDS.366, ERR2221281.contigs.RAST.CDS.634, ERR2221281.contigs.RAST.CDS.662, ERR2221281.contigs.RAST.CDS.1590, ERR2221281.contigs.RAST.CDS.407, ERR2221281.contigs.RAST.CDS.2479, ERR2221281.contigs.RAST.CDS.1163, ERR2221281.contigs.RAST.CDS.1233, ERR2221281.contigs.RAST.CDS.1234, ERR2221281.contigs.RAST.CDS.1965, ERR2221281.contigs.RAST.CDS.773, ERR2221281.contigs.RAST.CDS.774, ERR2221281.contigs.RAST.CDS.3262, ERR2221281.contigs.RAST.CDS.3138, ERR2221281.contigs.RAST.CDS.981, ERR2221281.contigs.RAST.CDS.2627, ERR2221281.contigs.RAST.CDS.2628, ERR2221281.contigs.RAST.CDS.620